UDP-alpha-D-glucuronate biosynthesis in Nocardioides flavescens

Class: Nucleotide-sugar biosynthesis. Proteins placed by automatic annotation (unreviewed entries).

Sub-pathway: UDP-alpha-D-glucuronate from UDP-alpha-D-glucose
Step 1 of 1: UDP-glucose 6-dehydrogenase (EC 1.1.1.22). Genes: GRQ65_10140 (A0A6L7F0F7)
  UDP-alpha-D-glucose + 2 NAD(+) + H2O = UDP-alpha-D-glucuronate + 2 NADH + 3 H(+) [RHEA:23596]
